Pathway: Arginine biosynthesis - Thermosphaera aggregans
KEGG pathway tag00220
Organism: Thermosphaera aggregans (Prokaryotes > Archaea > Thermoproteota > Thermosphaera)
The steps and any description are KEGG's general ones. This genome's genes are matched to them by orthology.
Class: Metabolism > Amino acid metabolism

[Reactions]
- Ammonia => L-Glutamine. ATP + L-Glutamate + Ammonia <=> ADP + Orthophosphate + L-Glutamine (R00253, EC 6.3.1.2). Catalysed by glutamine synthetase: Tagg_0520.
- Carbamoyl phosphate => L-Citrulline. Carbamoyl phosphate + L-Ornithine <=> Orthophosphate + L-Citrulline (R01398, EC 2.1.3.3). Catalysed by ornithine carbamoyltransferase: Tagg_0312.
- L-Glutamate <=> Ammonia. L-Glutamate + NAD+ + H2O <=> 2-Oxoglutarate + Ammonia + NADH + H+ (R00243, EC 1.4.1.3). Catalysed by glutamate dehydrogenase (NAD(P)+): Tagg_1073.
- Ammonia <=> Carbamoyl phosphate. ATP + Ammonia + HCO3- <=> ADP + Carbamoyl phosphate + H2O (R00150, EC 2.7.2.2). Catalysed by carbamate kinase: Tagg_0307.
- L-Glutamate <=> Ammonia. L-Glutamate + NADP+ + H2O <=> 2-Oxoglutarate + Ammonia + NADPH + H+ (R00248, EC 1.4.1.3). Catalysed by glutamate dehydrogenase (NAD(P)+): Tagg_1073.
- 2-Oxoglutarate => L-Glutamate. L-Aspartate + 2-Oxoglutarate <=> Oxaloacetate + L-Glutamate (R00355, EC 2.6.1.1). Catalysed by aspartate aminotransferase: Tagg_0668.
